Beta-alanine metabolism in Clostridium chauvoei JF4335
Subsystem of AGORA2 Clostridium chauvoei JF4335, a genome-scale metabolic model of Clostridium chauvoei JF4335, version 2.01. It holds 4 reactions and 2 genes.

reaction | equation | compartment | EC | gene rule | PMID
ABUTD: Aminobutyraldehyde Dehydrogenase | 4-Aminobutanal + H2O + NAD+ -> 4-Aminobutanoate + 2 H+ + NADH | cytosol | 1.2.1.-, 1.2.1.19, 1.2.1.3 | CCH01_RS11950 | -
ABUTR: 4-Aminobutyraldehyde:nad[c]+ oxidoreductase | 4-Aminobutanal + H2O + NADP+ <-> 4-Aminobutanoate + 2 H+ + NADPH | cytosol | 1.2.1.3 | CCH01_RS11950 | -
ASP1DC: Aspartate 1-Decarboxylase | L-aspartate + H+ -> beta-alanine + CO2 | cytosol | 4.1.1.11, 4.1.1.15 | CCH01_RS00125 | -
BAMPPALDOX: Beta-Aminopropion Aldehyde:NAD+ Oxidoreductase | beta-Aminopropion aldehyde + H2O + NAD+ -> beta-alanine + 2 H+ + NADH | cytosol | - | CCH01_RS11950 | -

Genes: CCH01_RS11950, CCH01_RS00125